Organism: Cystoisospora suis. Proteins placed by automatic annotation (unreviewed entries).

Other members. Genes: CSUI_004471 (A0A2C6L114)

Pathway: phosphatidylethanolamine biosynthesis (phospholipid metabolism) in Cystoisospora suis.
